O-Antigen nucleotide sugar biosynthesis - Novosphingobium humi
KEGG pathway nhum00541
Organism: Novosphingobium humi (Prokaryotes > Bacteria > Alphaproteobacteria > Novosphingobium)
The steps and any description are KEGG's general ones. This genome's genes are matched to them by orthology.
Only part of this genome's gene assignments is listed here.
Class: Metabolism > Glycan biosynthesis and metabolism

## dTDP-L-Rha biosynthesis, Glc-1P => dTDP-L-Rha (module M00793, complete in this genome)
1. D-Glucose 1-phosphate => dTDP-glucose. dTTP + D-Glucose 1-phosphate <=> Diphosphate + dTDP-glucose (R02328, EC 2.7.7.24). Catalysed by glucose-1-phosphate thymidylyltransferase: rfbA (PQ457_15770).
2. dTDP-glucose => dTDP-4-oxo-6-deoxy-D-glucose. dTDP-glucose <=> dTDP-4-oxo-6-deoxy-D-glucose + H2O (R06513, EC 4.2.1.46). Catalysed by dTDP-glucose 4,6-dehydratase: rfbB (PQ457_15780).
3. dTDP-4-oxo-6-deoxy-D-glucose <=> dTDP-4-dehydro-beta-L-rhamnose (R06514, EC 5.1.3.13). Catalysed by dTDP-4-dehydrorhamnose 3,5-epimerase: rfbC (PQ457_15785).
4. dTDP-4-dehydro-beta-L-rhamnose => dTDP-L-rhamnose. dTDP-L-rhamnose + NADP+ <=> dTDP-4-dehydro-beta-L-rhamnose + NADPH + H+ (R02777, EC 1.1.1.133). Catalysed by dTDP-4-dehydrorhamnose reductase: rfbD (PQ457_15775).

## GDP-L-Fuc biosynthesis, GDP-Man => GDP-L-Fuc (module M01016, complete in this genome)
1. GDP-mannose => GDP-4-dehydro-6-deoxy-D-mannose. GDP-mannose <=> GDP-4-dehydro-6-deoxy-D-mannose + H2O (R00888, EC 4.2.1.47). Catalysed by GDPmannose 4,6-dehydratase: gmd (PQ457_15200).
2. GDP-4-dehydro-6-deoxy-D-mannose => GDP-L-fucose. GDP-L-fucose + NADP+ <=> GDP-4-dehydro-6-deoxy-D-mannose + NADPH + H+ (R05692, EC 1.1.1.271). Catalysed by GDP-L-fucose synthase: PQ457_15205.

## UDP-ManNAcA biosynthesis, UDP-GlcNAc => UDP-ManNAcA (module M01014, complete in this genome)
1. UDP-N-acetyl-alpha-D-glucosamine <=> UDP-N-acetyl-D-mannosamine (R00420, EC 5.1.3.14). Catalysed by UDP-N-acetylglucosamine 2-epimerase (non-hydrolysing): wecB (PQ457_14590).
2. UDP-N-acetyl-D-mannosamine => UDP-N-acetyl-D-mannosaminouronate. UDP-N-acetyl-D-mannosamine + 2 NAD+ + H2O <=> UDP-N-acetyl-D-mannosaminouronate + 2 NADH + 2 H+ (R03317, EC 1.1.1.336). Catalysed by UDP-N-acetyl-D-mannosaminuronic acid dehydrogenase: wecC (PQ457_14595).

## CDP-Abe biosynthesis, Glc-1P => CDP-Abe (module M01030, partly present)
1. D-Glucose 1-phosphate <=> CDP-glucose. CTP + D-Glucose 1-phosphate <=> Diphosphate + CDP-glucose (R00956, EC 2.7.7.33). Catalysed by glucose-1-phosphate cytidylyltransferase: rfbF (PQ457_09210), rfbF (PQ457_20540).
2. CDP-glucose => CDP-4-dehydro-6-deoxy-D-glucose. CDP-glucose <=> CDP-4-dehydro-6-deoxy-D-glucose + H2O (R02426, EC 4.2.1.45). Catalysed by CDP-glucose 4,6-dehydratase: rfbG (PQ457_09205), rfbG (PQ457_20535).
3. CDP-4-dehydro-6-deoxy-D-glucose => CDP-4-dehydro-3,6-dideoxy-D-glucose. CDP-4-dehydro-3,6-dideoxy-D-glucose + NAD+ + H2O <=> CDP-4-dehydro-6-deoxy-D-glucose + NADH + H+ (R03391, EC 1.17.1.1). Catalysed by CDP-4-dehydro-6-deoxyglucose reductase, E1: rfbH (PQ457_09200). Alternatively: CDP-4-dehydro-3,6-dideoxy-D-glucose + NADP+ + H2O <=> CDP-4-dehydro-6-deoxy-D-glucose + NADPH + H+ (R03392, EC 1.17.1.1). Catalysed by CDP-4-dehydro-6-deoxyglucose reductase, E1: rfbH.
4. CDP-4-dehydro-3,6-dideoxy-D-glucose => CDP-abequose. Reaction R08711.

## CMP-KDO biosynthesis, ribulose-5P => CMP-KDO (module M00063, partly present)
1. D-Ribulose 5-phosphate <=> D-Arabinose 5-phosphate. D-Arabinose 5-phosphate <=> D-Ribulose 5-phosphate (R01530, EC 5.3.1.13). Catalysed by arabinose-5-phosphate isomerase: PQ457_04015.
2. D-Arabinose 5-phosphate => 3-Deoxy-D-manno-octulosonate 8-phosphate. 3-Deoxy-D-manno-octulosonate 8-phosphate + Orthophosphate <=> Phosphoenolpyruvate + D-Arabinose 5-phosphate + H2O (R03254, EC 2.5.1.55). Catalysed by 2-dehydro-3-deoxyphosphooctonate aldolase (KDO 8-P synthase): kdsA (PQ457_00200).
3. 3-Deoxy-D-manno-octulosonate 8-phosphate => 3-Deoxy-D-manno-octulosonate. Reaction R03350.
4. 3-Deoxy-D-manno-octulosonate => CMP-3-deoxy-D-manno-octulosonate. CTP + 3-Deoxy-D-manno-octulosonate <=> Diphosphate + CMP-3-deoxy-D-manno-octulosonate (R03351, EC 2.7.7.38). Catalysed by 3-deoxy-manno-octulosonate cytidylyltransferase (CMP-KDO synthetase): kdsB (PQ457_00195).

## ADP-LDmanHep biosynthesis, sedoheptulose-7P => ADP-LDmanHep (module M00064, partly present)
1. Sedoheptulose 7-phosphate => D-glycero-beta-D-manno-Heptose 7-phosphate. Reaction R05645.
2. D-glycero-beta-D-manno-Heptose 7-phosphate => D-glycero-beta-D-manno-Heptose 1,7-bisphosphate. ATP + D-glycero-beta-D-manno-Heptose 7-phosphate <=> ADP + D-glycero-beta-D-manno-Heptose 1,7-bisphosphate (R05646, EC 2.7.1.167). Catalysed by D-beta-D-heptose 7-phosphate kinase / D-beta-D-heptose 1-phosphate adenosyltransferase: rfaE1 (PQ457_15835).
3. D-glycero-beta-D-manno-Heptose 1,7-bisphosphate => D-glycero-beta-D-manno-Heptose 1-phosphate. D-glycero-beta-D-manno-Heptose 1,7-bisphosphate + H2O <=> D-glycero-beta-D-manno-Heptose 1-phosphate + Orthophosphate (R05647, EC 3.1.3.82). Catalysed by D-glycero-D-manno-heptose 1,7-bisphosphate phosphatase: PQ457_15840.
4. D-glycero-beta-D-manno-Heptose 1-phosphate => ADP-D-glycero-beta-D-manno-heptose. ATP + D-glycero-beta-D-manno-Heptose 1-phosphate <=> Diphosphate + ADP-D-glycero-beta-D-manno-heptose (R05644, EC 2.7.7.70). Catalysed by D-beta-D-heptose 7-phosphate kinase / D-beta-D-heptose 1-phosphate adenosyltransferase: rfaE1.
5. ADP-D-glycero-beta-D-manno-heptose => ADP-L-glycero-beta-D-manno-heptose. Reaction R05176.

## UDP-GalNAcA biosynthesis, UDP-GlcNAc => UDP-GalNAcA (module M01036, partly present)
1. UDP-N-acetyl-alpha-D-glucosamine => UDP-N-acetyl-2-amino-2-deoxy-D-glucuronate. UDP-N-acetyl-alpha-D-glucosamine + 2 NAD+ + H2O <=> UDP-N-acetyl-2-amino-2-deoxy-D-glucuronate + 2 NADH + 2 H+ (R00421, EC 1.1.1.136). Catalysed by UDP-N-acetyl-D-glucosamine/UDP-N-acetyl-D-galactosamine dehydrogenase: PQ457_14585.
2. UDP-N-acetyl-2-amino-2-deoxy-D-glucuronate <=> UDP-N-acetyl-D-galactosaminuronic acid. Reaction R08706.
3. From the substrate of step 1: UDP-N-acetyl-alpha-D-glucosamine => UDP-N-acetyl-D-galactosamine. Reaction R00418.
4. UDP-N-acetyl-D-galactosamine => UDP-N-acetyl-D-galactosaminuronic acid. UDP-N-acetyl-D-galactosamine + 2 NAD+ + H2O <=> UDP-N-acetyl-D-galactosaminuronic acid + 2 NADH + 2 H+ (R06894, EC 1.1.1.-). Catalysed by UDP-N-acetyl-D-glucosamine/UDP-N-acetyl-D-galactosamine dehydrogenase: PQ457_14585.

## Further reactions
* UDP-glucose => UDP-glucuronate. UDP-glucose + H2O + 2 NAD+ <=> UDP-glucuronate + 2 NADH + 2 H+ (R00286, EC 1.1.1.22). Catalysed by UDPglucose 6-dehydrogenase: PQ457_14805.
* D-glycero-alpha-D-manno-Heptose 1,7-bisphosphate => D-glycero-alpha-D-manno-Heptose 1-phosphate. D-glycero-alpha-D-manno-Heptose 1,7-bisphosphate + H2O <=> D-glycero-alpha-D-manno-Heptose 1-phosphate + Orthophosphate (R09771, EC 3.1.3.83). Catalysed by D-glycero-D-manno-heptose 1,7-bisphosphate phosphatase: PQ457_15840.
* D-Mannose 1-phosphate <=> GDP-mannose. GTP + D-Mannose 1-phosphate <=> Diphosphate + GDP-mannose (R00885, EC 2.7.7.13). Catalysed by mannose-1-phosphate guanylyltransferase / mannose-6-phosphate isomerase: PQ457_04005.
* D-Glucose 1-phosphate <=> UDP-glucose. UTP + D-Glucose 1-phosphate <=> Diphosphate + UDP-glucose (R00289, EC 2.7.7.9). Catalysed by UTP--glucose-1-phosphate uridylyltransferase: galU (PQ457_15375).
* N-Acetyl-alpha-D-glucosamine 1-phosphate => UDP-N-acetyl-alpha-D-glucosamine. UTP + N-Acetyl-alpha-D-glucosamine 1-phosphate <=> Diphosphate + UDP-N-acetyl-alpha-D-glucosamine (R00416, EC 2.7.7.23). Catalysed by bifunctional UDP-N-acetylglucosamine pyrophosphorylase / glucosamine-1-phosphate N-acetyltransferase: glmU (PQ457_08460).

## Modules complete in this genome
* dTDP-L-Rha biosynthesis, Glc-1P => dTDP-L-Rha (M00793)
* GDP-L-Fuc biosynthesis, GDP-Man => GDP-L-Fuc (M01016)
* UDP-ManNAcA biosynthesis, UDP-GlcNAc => UDP-ManNAcA (M01014)
